Organism: Kalmanozyma brasiliensis GHG001. Proteins placed by automatic annotation (unreviewed entries).

Sub-pathway: phosphatidylethanolamine from CDP-diacylglycerol
Step 2 of 2: phosphatidylserine decarboxylase (EC 4.1.1.65). Genes: PSD2 (PSEUBRA_SCAF5g02253, V5EKH5), PSD1 (PSEUBRA_SCAF8g02088, V5GFD2)
  a 1,2-diacyl-sn-glycero-3-phospho-L-serine + H(+) = a 1,2-diacyl-sn-glycero-3-phosphoethanolamine + CO2 [RHEA:20828]

Pathway: phosphatidylethanolamine biosynthesis (phospholipid metabolism) in Kalmanozyma brasiliensis GHG001.
